Phenylalanine, tyrosine and tryptophan biosynthesis - Cellulosimicrobium sp. TH-20
KEGG pathway cet00400
Organism: Cellulosimicrobium sp. TH-20 (Prokaryotes > Bacteria > Actinomycetota > Cellulosimicrobium)
The steps and any description are KEGG's general ones. This genome's genes are matched to them by orthology.
Class: Metabolism > Amino acid metabolism

## Shikimate pathway, phosphoenolpyruvate + erythrose-4P => chorismate (module M00022, partly present)
1. Phosphoenolpyruvate + D-Erythrose 4-phosphate => 2-Dehydro-3-deoxy-D-arabino-heptonate 7-phosphate. Phosphoenolpyruvate + D-Erythrose 4-phosphate + H2O <=> 2-Dehydro-3-deoxy-D-arabino-heptonate 7-phosphate + Orthophosphate (R01826, EC 2.5.1.54). Catalysed by 3-deoxy-7-phosphoheptulonate synthase: B8281_06775, B8281_11435.
2. 2-Dehydro-3-deoxy-D-arabino-heptonate 7-phosphate => 3-Dehydroquinate. 2-Dehydro-3-deoxy-D-arabino-heptonate 7-phosphate <=> 3-Dehydroquinate + Orthophosphate (R03083, EC 4.2.3.4). Catalysed by 3-dehydroquinate synthase: B8281_13440.
3. 3-Dehydroquinate <=> 3-Dehydroshikimate. 3-Dehydroquinate <=> 3-Dehydroshikimate + H2O (R03084, EC 4.2.1.10). Catalysed by 3-dehydroquinate dehydratase II: B8281_13430.
4. 3-Dehydroshikimate <=> Shikimate. Reaction R02413. No gene is listed for this step.
5. Shikimate => Shikimate 3-phosphate. ATP + Shikimate <=> ADP + Shikimate 3-phosphate (R02412, EC 2.7.1.71). Catalysed by shikimate kinase: B8281_13445.
6. Shikimate 3-phosphate <=> 5-O-(1-Carboxyvinyl)-3-phosphoshikimate. Phosphoenolpyruvate + Shikimate 3-phosphate <=> Orthophosphate + 5-O-(1-Carboxyvinyl)-3-phosphoshikimate (R03460, EC 2.5.1.19). Catalysed by 3-phosphoshikimate 1-carboxyvinyltransferase: B8281_09085.
7. 5-O-(1-Carboxyvinyl)-3-phosphoshikimate => Chorismate. 5-O-(1-Carboxyvinyl)-3-phosphoshikimate <=> Chorismate + Orthophosphate (R01714, EC 4.2.3.5). Catalysed by chorismate synthase: B8281_13450.

## Tryptophan biosynthesis, chorismate => tryptophan (module M00023, partly present)
1. Chorismate => Anthranilate. Chorismate + Ammonia <=> Anthranilate + Pyruvate + H2O (R00985, EC 4.1.3.27). Catalysed by anthranilate synthase component I: B8281_12365. Alternatively: Chorismate + L-Glutamine <=> Anthranilate + Pyruvate + L-Glutamate (R00986, EC 4.1.3.27). Catalysed by anthranilate synthase component I: B8281_12365.
2. Anthranilate <=> N-(5-Phospho-D-ribosyl)anthranilate. N-(5-Phospho-D-ribosyl)anthranilate + Diphosphate <=> Anthranilate + 5-Phospho-alpha-D-ribose 1-diphosphate (R01073, EC 2.4.2.18). Catalysed by anthranilate phosphoribosyltransferase: B8281_11390.
3. N-(5-Phospho-D-ribosyl)anthranilate <=> 1-(2-Carboxyphenylamino)-1-deoxy-D-ribulose 5-phosphate (R03509, EC 5.3.1.24). Catalysed by phosphoribosyl isomerase A: B8281_14370.
4. 1-(2-Carboxyphenylamino)-1-deoxy-D-ribulose 5-phosphate <=> Indoleglycerol phosphate. 1-(2-Carboxyphenylamino)-1-deoxy-D-ribulose 5-phosphate <=> Indoleglycerol phosphate + CO2 + H2O (R03508, EC 4.1.1.48). Catalysed by indole-3-glycerol phosphate synthase: B8281_12390.
5. Indoleglycerol phosphate <=> L-Tryptophan. L-Serine + Indoleglycerol phosphate <=> L-Tryptophan + D-Glyceraldehyde 3-phosphate + H2O (R02722, EC 4.2.1.20). Catalysed by tryptophan synthase alpha chain: B8281_12400; tryptophan synthase beta chain: B8281_12395; tryptophan synthase beta chain: B8281_15635.

## Tyrosine biosynthesis, chorismate => HPP => tyrosine (module M00025, partly present)
1. Chorismate <=> Prephenate (R01715, EC 5.4.99.5). Catalysed by chorismate mutase: B8281_15270; chorismate mutase: B8281_12645.
2. Prephenate <=> 3-(4-Hydroxyphenyl)pyruvate. Prephenate + NAD+ <=> 3-(4-Hydroxyphenyl)pyruvate + CO2 + NADH + H+ (R01728, EC 1.3.1.12). Catalysed by prephenate dehydrogenase: B8281_16360.
3. 3-(4-Hydroxyphenyl)pyruvate <=> L-Tyrosine. L-Tyrosine + 2-Oxoglutarate <=> 3-(4-Hydroxyphenyl)pyruvate + L-Glutamate (R00734, EC 2.6.1.9). Catalysed by histidinol-phosphate aminotransferase: B8281_14390, B8281_02140.

## Further reactions
* Phenylpyruvate <=> L-Phenylalanine. L-Phenylalanine + 2-Oxoglutarate <=> Phenylpyruvate + L-Glutamate (R00694, EC 2.6.1.9). Catalysed by histidinol-phosphate aminotransferase: B8281_14390, B8281_02140.
* Indoleglycerol phosphate <=> Indole. Indoleglycerol phosphate <=> Indole + D-Glyceraldehyde 3-phosphate (R02340, EC 4.2.1.20). Catalysed by tryptophan synthase alpha chain: B8281_12400; tryptophan synthase beta chain: B8281_12395; tryptophan synthase beta chain: B8281_15635.
* Indole => L-Tryptophan. L-Serine + Indole <=> L-Tryptophan + H2O (R00674, EC 4.2.1.20). Catalysed by tryptophan synthase alpha chain: B8281_12400; tryptophan synthase beta chain: B8281_12395; tryptophan synthase beta chain: B8281_15635.
